RNA processing > pre-mRNA splicing > U6-associated LSm accessory ribonucleoprotein complex > component LSm8
Tripterygium wilfordii, MapMan bin assignment (PLAZA 5.0)

Identifier: 16.2.3.8
Parent bin: RNA processing > pre-mRNA splicing > U6-associated LSm accessory ribonucleoprotein complex

Genes assigned to this bin (2):
- TWI36G1307
- TWI81G0160
